# Protein biosynthesis > organelle machinery > mitochondrial ribosome > small ribosomal subunit proteome > component mtRPS3

Organism: Oryza sativa ssp. indica
Source: MapMan bin assignment (PLAZA 5.0)

Genes assigned to this bin (1):
- OsR498G0022205900.01

Identifier: 17.7.1.2.2
Parent bin: Protein biosynthesis > organelle machinery > mitochondrial ribosome > small ribosomal subunit proteome
